glycine biosynthesis

Organism: Dioscorea rotundata
Source: DrotundataCyc enzyme list, placed on PMN pathways by enzyme name (computationally predicted pathway/genome database)

Steps:
1. L-glutamate + glyoxylate <=> 2-oxoglutarate + glycine (EC 2.6.1.4; GLYCINE-AMINOTRANSFERASE-RXN)
   enzyme: glycine transaminase, encoded by DRNTG_23907, DRNTG_08049
2. glyoxylate + L-serine <=> glycine + hydroxypyruvate (EC 2.6.1.45; SERINE-GLYOXYLATE-AMINOTRANSFERASE-RXN)
   enzyme: serine-glyoxylate aminotransferase, encoded by DRNTG_08049
3. L-threonine <=> glycine + acetaldehyde (EC 4.1.2.48, 4.1.2.5; THREONINE-ALDOLASE-RXN)
   enzyme: threonine aldolase, encoded by DRNTG_26006
4. L-serine + a tetrahydrofolate <=> glycine + a 5,10-methylenetetrahydrofolate + H2O (EC 2.1.2.1; GLYOHMETRANS-RXN)
   enzyme: 5,10-methylenetetrahydrofolate:glycine hydroxymethyltransferase, encoded by DRNTG_33011, DRNTG_23451, DRNTG_34808, DRNTG_14347

Genes (7): DRNTG_23907, DRNTG_08049, DRNTG_26006, DRNTG_33011, DRNTG_23451, DRNTG_34808, DRNTG_14347

Identifier: GLYSYN2-PWY
Pathway class: Glycine Biosynthesis
Linked pathways: L-threonine -> L-threonine biosynthesis; L-serine -> L-serine biosynthesis I
Evidence in the reference record: computational

Summary (from the reference record of this pathway):
In plants, glycine can be generated from at least three routes. One involves serine hydroxymethyltransferase. Serine hydroxymethyltransferase catalyzes a reversible reaction, the interconversion of serine and glycine. The reaction equilibrium slightly favors glycine production. In leaves, during photorespiration when the high concentration of glycine is produced, the reaction is driven towards serine biosynthesis. In roots and other non-photorespiratory tissues, the enzyme more likely contributes to glycine biosynthesis. The Arabidopsis genome has at least five predicted serine hydroxymethyltransferase genes. Two of them have mitochondrial targeting signals, and the other three don't have any organelle targeting signals and probably cytosolic[PMID 10806255]. However, their molecular functions and in vivo roles remain to be characterized. Another route of glycine biosynthesis is via threonine aldolase, which converts threonine to glycine and acetaldehyde. There are two genes in Arabidopsis encoding functional threonine aldolase. Knock-out mutants of THA1 have a 50-fold buildup of threonine and a 50% decrease of glycine content in seedlings. Knock-out mutants of THA2 is lethal. The THA2 mutant can be rescued by overproduction of threonine deaminase, another route of threonine degradation, indicating that over-accumulation of threonine rather than the decrease of glycine causes the lethal phenotype. It also indicates that glycine production via the threonine aldolase route is not essential in Arabidopsis[PMID 17172352]. Glycine can also be produced from glyoxylate by glyoxylate aminotransferase. There are at least two distinct types of glyoxylate aminotransferase activities in plants. One has primarily serine:glyoxylate aminotransferase activity, the other exhibits primarily glutamate:glyoxylate aminotransferase activity. In Arabidopsis, a single gene, AGT1, encodes the former enzyme, whereas two genes AOAT1 (GGAT1) and AOAT2 (GGAT2) are responsible for the later enzyme activity. Mutations of AGT1 or AOAT1 indicate that both genes are important for photorespiration in the peroxisome[PMID 11309139, 12631323].
